A KEGG organism pathway
Organism: Pseudomonas soli (Prokaryotes > Bacteria > other Gammaproteobacteria > Pseudomonas)
Genes are placed on KEGG's reference pathway by orthology. The organism may not use every step.
Only part of this genome's gene assignments is listed here.

Genes:
  rplJ (O165_026235): large subunit ribosomal protein L10 [K02864]
  O165_028495: 50S ribosomal protein L13 [K02871]
  O165_026315: 50S ribosomal protein L16 [K02878]
  rplQ (O165_026410): large subunit ribosomal protein L17 [K02879]
  rplT (O165_006325): large subunit ribosomal protein L20 [K02887]
  rplU (O165_027510): large subunit ribosomal protein L21 [K02888]
  rplW (O165_026290): large subunit ribosomal protein L23 [K02892]
  rplX (O165_026335): large subunit ribosomal protein L24 [K02895]
  rpmA (O165_027515): large subunit ribosomal protein L27 [K02899]
  rpmB (O165_022570): large subunit ribosomal protein L28 [K02902]
  O165_017085: 50S ribosomal protein L31 [K02909]
  rpmF (O165_003685): large subunit ribosomal protein L32 [K02911]
  rpmG (O165_022565): large subunit ribosomal protein L33 [K02913]
  rplD (O165_026285): large subunit ribosomal protein L4 [K02926]
  rplL (O165_026240): large subunit ribosomal protein L7/L12 [K02935]
  rplI (O165_020130): large subunit ribosomal protein L9 [K02939]
  rpsA (O165_002595): small subunit ribosomal protein S1 [K02945]
  rpsP (O165_017560): small subunit ribosomal protein S16 [K02959]
  O165_026325: 30S ribosomal protein S17 [K02961]
  rpsR (O165_020140): small subunit ribosomal protein S18 [K02963]
  O165_026300: 30S ribosomal protein S19 [K02965]

Name of this pathway: Ribosome - Pseudomonas soli
KEGG pathway pmos03010
Class: Genetic Information Processing > Translation
